Organism: Tarenaya hassleriana
Source: MapMan bin assignment (PLAZA 5.0)

Genes assigned to this bin (2):
- THA.LOC104812380
- THA.LOC104813606

MapMan bin: Cell wall organisation > pectin > rhamnogalacturonan II > biosynthesis > 2-keto-3-deoxymanno-octulosonic acid (KDO) biosynthesis > KDO-8-phosphate synthase
Identifier: 21.3.3.1.2.2
Parent bin: Cell wall organisation > pectin > rhamnogalacturonan II > biosynthesis > 2-keto-3-deoxymanno-octulosonic acid (KDO) biosynthesis
